MapMan bin: Cell cycle organisation > cell cycle control > cyclin-dependent regulation > cyclin-dependent protein kinase complex > catalytic component CDKE
Species: Lolium perenne
Database: MapMan bin assignment (PLAZA 5.0)
Identifier: 13.1.1.2.5
Parent bin: Cell cycle organisation > cell cycle control > cyclin-dependent regulation > cyclin-dependent protein kinase complex

Genes assigned to this bin (1):
- V3.Lp_chr1_0G11912
